Organism: Arabidopsis thaliana
Source: MapMan bin assignment (MapMan store resource 532)

Subgroup 1 (3):
EIL1, EIL2, EIN3

Adaptor of regulatory SCF ubiquitin ligase (2):
- EBF2 (EIN3-binding F box protein 2)
- EBF1 (EIN3-binding F box protein 1)

MapMan bin: Phytohormone action > ethylene > perception and signal transduction > EIN3 transcription factor activity
Identifier: 11.5.2.8
Parent bin: Phytohormone action > ethylene > perception and signal transduction
Child terms with annotated genes: Phytohormone action > ethylene > perception and signal transduction > EIN3 transcription factor activity > transcription factor (EIN3/EIL) (3); Phytohormone action > ethylene > perception and signal transduction > EIN3 transcription factor activity > substrate(EIN3) adaptor of regulatory SCF ubiquitin ligase (EBF) (2)
